A KEGG organism pathway
Organism: Shewanella acanthi (Prokaryotes > Bacteria > other Gammaproteobacteria > Shewanella)
The steps and any description are KEGG's general ones. This genome's genes are matched to them by orthology.
Only part of this genome's gene assignments is listed here.

Reaction sequence 1 (genes listed for only part of it):
(1) L-Glutamate => 4-Aminobutanoate. Reaction R00261.
(2) 4-Aminobutanoate <=> Succinate semialdehyde. 4-Aminobutanoate + 2-Oxoglutarate <=> Succinate semialdehyde + L-Glutamate (R01648, EC 2.6.1.19). Catalysed by 4-aminobutyrate aminotransferase / (S)-3-amino-2-methylpropionate transaminase / 5-aminovalerate transaminase: gabT (K0H61_13055).
(3) Succinate semialdehyde => Succinate. Succinate semialdehyde + NAD+ + H2O <=> Succinate + NADH + H+ (R00713, EC 1.2.1.16). Catalysed by succinate-semialdehyde dehydrogenase / glutarate-semialdehyde dehydrogenase: gabD (K0H61_13060). Alternatively: Succinate semialdehyde + NADP+ + H2O <=> Succinate + NADPH + H+ (R00714, EC 1.2.1.16, 1.2.1.79). Catalysed by succinate-semialdehyde dehydrogenase / glutarate-semialdehyde dehydrogenase: gabD.

Further reactions:
- L-Glutamate <=> Ammonia + 2-Oxoglutarate. L-Glutamate + NAD+ + H2O <=> 2-Oxoglutarate + Ammonia + NADH + H+ (R00243, EC 1.4.1.2). Catalysed by glutamate dehydrogenase: K0H61_07755.
- L-Glutamate <=> Ammonia + 2-Oxoglutarate. L-Glutamate + NADP+ + H2O <=> 2-Oxoglutarate + Ammonia + NADPH + H+ (R00248, EC 1.4.1.13). Catalysed by glutamate synthase (NADPH) large chain: gltB (K0H61_12845).
- L-Glutamine + 2-Oxoglutarate => L-Glutamate. 2 L-Glutamate + NADP+ <=> L-Glutamine + 2-Oxoglutarate + NADPH + H+ (R00114, EC 1.4.1.13). Catalysed by glutamate synthase (NADPH) large chain: gltB.
- L-Glutamate => L-Glutamine. ATP + L-Glutamate + Ammonia <=> ADP + Orthophosphate + L-Glutamine (R00253, EC 6.3.1.2). Catalysed by glutamine synthetase: glnA (K0H61_01165), K0H61_13090.
- L-Glutamine => Ammonia + L-Glutamate. L-Glutamine + H2O <=> L-Glutamate + Ammonia (R00256, EC 6.3.5.5). Catalysed by carbamoyl-phosphate synthase large subunit: carB (K0H61_04045); carbamoyl-phosphate synthase small subunit: carA (K0H61_04040).
- L-Glutamine => Carbamoyl phosphate. 2 ATP + L-Glutamine + HCO3- + H2O <=> 2 ADP + Orthophosphate + L-Glutamate + Carbamoyl phosphate (R00575, EC 6.3.5.5). Catalysed by carbamoyl-phosphate synthase large subunit: carB; carbamoyl-phosphate synthase small subunit: carA.
- L-Glutamine => D-Glucosamine 6-phosphate. L-Glutamine + D-Fructose 6-phosphate <=> L-Glutamate + D-Glucosamine 6-phosphate (R00768, EC 2.6.1.16). Catalysed by glutamine---fructose-6-phosphate transaminase (isomerizing): K0H61_13160, glmS (K0H61_17630).
- L-Glutamine => 5-Phosphoribosylamine. 5-Phosphoribosylamine + Diphosphate + L-Glutamate <=> L-Glutamine + 5-Phospho-alpha-D-ribose 1-diphosphate + H2O (R01072, EC 2.4.2.14). Catalysed by amidophosphoribosyltransferase: purF (K0H61_06400).
- (S)-1-Pyrroline-5-carboxylate <=> L-Glutamate. (S)-1-Pyrroline-5-carboxylate + NAD+ + 2 H2O <=> L-Glutamate + NADH + H+ (R00707, EC 1.2.1.88). Catalysed by RHH-type transcriptional regulator, proline utilization regulon repressor / proline dehydrogenase / delta 1-pyrroline-5-carboxylate dehydrogenase: putA (K0H61_03465).
- (S)-1-Pyrroline-5-carboxylate <=> L-Glutamate. (S)-1-Pyrroline-5-carboxylate + NADP+ + 2 H2O <=> L-Glutamate + NADPH + H+ (R00708, EC 1.2.1.88). Catalysed by RHH-type transcriptional regulator, proline utilization regulon repressor / proline dehydrogenase / delta 1-pyrroline-5-carboxylate dehydrogenase: putA.
- Pyruvate => L-Alanine. L-Alanine + NAD+ + H2O <=> Pyruvate + Ammonia + NADH + H+ (R00396, EC 1.4.1.1). Catalysed by alanine dehydrogenase: ald (K0H61_09590).
- L-Alanine => Pyruvate. L-Alanine + Glyoxylate <=> Pyruvate + Glycine (R00369, EC 2.6.1.44). Catalysed by alanine-glyoxylate transaminase / serine-glyoxylate transaminase / serine-pyruvate transaminase: K0H61_01310.
- L-Aspartate <=> Oxaloacetate. L-Aspartate + 2-Oxoglutarate <=> Oxaloacetate + L-Glutamate (R00355, EC 2.6.1.1). Catalysed by aspartate aminotransferase: K0H61_09170.
- L-Aspartate => Oxaloacetate. L-Aspartate + H2O + Oxygen <=> Oxaloacetate + Ammonia + Hydrogen peroxide (R00357, EC 1.4.3.16). Catalysed by L-aspartate oxidase: nadB (K0H61_12765).
- L-Asparagine => L-Aspartate. L-Asparagine + H2O <=> L-Aspartate + Ammonia (R00485, EC 3.5.1.1). Catalysed by L-asparaginase: ansA (K0H61_09230).
- L-Aspartate <=> L-Asparagine. ATP + L-Aspartate + L-Glutamine + H2O <=> AMP + Diphosphate + L-Asparagine + L-Glutamate (R00578, EC 6.3.5.4). Catalysed by asparagine synthase (glutamine-hydrolysing): asnB (K0H61_10785).
- N6-(1,2-Dicarboxyethyl)-AMP => Fumarate. N6-(1,2-Dicarboxyethyl)-AMP <=> Fumarate + AMP (R01083, EC 4.3.2.2). Catalysed by adenylosuccinate lyase: purB (K0H61_07555).
- L-Aspartate => N-(L-Arginino)succinate. ATP + L-Citrulline + L-Aspartate <=> AMP + Diphosphate + N-(L-Arginino)succinate (R01954, EC 6.3.4.5). Catalysed by argininosuccinate synthase: K0H61_16360.
- N-(L-Arginino)succinate => Fumarate. N-(L-Arginino)succinate <=> Fumarate + L-Arginine (R01086, EC 4.3.2.1). Catalysed by argininosuccinate lyase: argH (K0H61_16355).

This pathway is Alanine, aspartate and glutamate metabolism - Shewanella acanthi.
KEGG pathway sach00250
Class: Metabolism > Amino acid metabolism
